Organism: Anthoceros agrestis
Source: MapMan bin assignment (PLAZA 5.0)

Component PSF1 (1):
AagrBONN_evm.TU.Sc2ySwM_368.872

Component PSF2 (2):
AagrBONN_evm.TU.Sc2ySwM_117.2288, AagrBONN_evm.TU.Sc2ySwM_368.230

Component PSF3 (3):
AagrBONN_evm.TU.Sc2ySwM_344.737, AagrBONN_evm.TU.Sc2ySwM_228.5247, AagrBONN_evm.TU.Sc2ySwM_344.729

Component SLD5 (1):
AagrBONN_evm.TU.Sc2ySwM_228.2917

MapMan bin: Cell cycle organisation > DNA replication > initiation > GINS DNA replication fork maintenance complex
Identifier: 13.2.2.5
Parent bin: Cell cycle organisation > DNA replication > initiation
Child terms with annotated genes: Cell cycle organisation > DNA replication > initiation > GINS DNA replication fork maintenance complex > component PSF1 (1); Cell cycle organisation > DNA replication > initiation > GINS DNA replication fork maintenance complex > component PSF2 (2); Cell cycle organisation > DNA replication > initiation > GINS DNA replication fork maintenance complex > component PSF3 (3); Cell cycle organisation > DNA replication > initiation > GINS DNA replication fork maintenance complex > component SLD5 (1)
